Disease: preaxial polydactyly I
Species: Mus musculus
Database: Rat Genome Database disease ontology annotations
Description: A polydactyly characterized by the duplication of one or more skeletal components of a biphalangeal thumb and/or hallux that has material basis in homozygous mutation in the GLI1 gene (165220) on chromosome 12q13.
Identifier: DOID:0060987
Synonyms: PPD1; preaxial polydactyly type 1; Thumb polydactyly
Parent terms: is a autosomal recessive disease; is a Preaxial Polydactyly
Evidence codes: ISO sequence orthology

Genes annotated directly (1):
- Gli1 (GLI-Kruppel family member GLI1): ISO from OMIM; ISO from ClinVar PMID:25741868
